Solute transport > carrier-mediated transport > DMT superfamily > solute transporter (TPPT)
Acer truncatum, MapMan bin assignment (PLAZA 5.0)

Identifier: 24.2.1.7
Parent bin: Solute transport > carrier-mediated transport > DMT superfamily

Genes assigned to this bin (6):
Atru.chr3.1640, Atru.chr5.2001, Atru.chr7.1978, Atru.chr7.2466, Atru.chr7.2583, Atru.chr8.1573
